Sulfur metabolism in Virgibacillus alimentarius J18T
Subsystem of EMBL GEMs Virgibacillus alimentarius J18T, a genome-scale metabolic model of Virgibacillus alimentarius J18T. It holds 4 reactions and 1 gene.
The model file names no subsystems; reactions are grouped by the subsystem or pathway that their identifiers have in BiGG, VMH, KEGG or MetaCyc, so a group may be only a fragment of its pathway.

1. Adenosine 5'-phosphosulfate reductase;, EC 1.8.4.10
   Adenosine 5'-phosphosulfate + Reduced thioredoxin => AMP + 2 H+ + Sulfite + Oxidized thioredoxin  (cytosol)

2. Sulfite reductase (NADPH2), EC 1.8.1.2
   5 H+ + 3 Nicotinamide adenine dinucleotide phosphate - reduced + Sulfite => 3 H2O + Hydrogen sulfide + 3 Nicotinamide adenine dinucleotide phosphate  (cytosol)

3. FMNH2 dependent monooxygenase
   Reduced FMN + O2 + Taurine => Aminoacetaldehyde + FMN + H+ + H2O + Sulfite  (cytosol)

4. Aminoacetaldehyde oxidation
   Aminoacetaldehyde + H2O + Nicotinamide adenine dinucleotide => Glycine + 2 H+ + Nicotinamide adenine dinucleotide - reduced  (cytosol)
   Genes: WP_029266268.1